Butanoate metabolism - Janibacter limosus
KEGG pathway jli00650
Organism: Janibacter limosus (Prokaryotes > Bacteria > Actinomycetota > Janibacter)
Genes are placed on KEGG's reference pathway by orthology. The organism may not use every step.
Only part of this genome's gene assignments is listed here.
Class: Metabolism > Carbohydrate metabolism

GABA (gamma-Aminobutyrate) shunt (module M00027, partly present):
Step 1: L-Glutamate => 4-Aminobutanoate. Reaction R00261.
Step 2: 4-Aminobutanoate <=> Succinate semialdehyde. 4-Aminobutanoate + 2-Oxoglutarate <=> Succinate semialdehyde + L-Glutamate (R01648, EC 2.6.1.19). Catalysed by 4-aminobutyrate aminotransferase: EXU32_16730.
Step 3: Succinate semialdehyde => Succinate. Succinate semialdehyde + NAD+ + H2O <=> Succinate + NADH + H+ (R00713, EC 1.2.1.16). Catalysed by succinate-semialdehyde dehydrogenase / glutarate-semialdehyde dehydrogenase: EXU32_02470, EXU32_09590, EXU32_16735. Alternatively: Succinate semialdehyde + NADP+ + H2O <=> Succinate + NADPH + H+ (R00714, EC 1.2.1.16, 1.2.1.79). Catalysed by succinate-semialdehyde dehydrogenase / glutarate-semialdehyde dehydrogenase: EXU32_02470, EXU32_09590, EXU32_16735.

Ketone body biosynthesis, acetyl-CoA => acetoacetate/3-hydroxybutyrate/acetone (module M00088, partly present):
Step 1: Acetyl-CoA <=> Acetoacetyl-CoA. 2 Acetyl-CoA <=> CoA + Acetoacetyl-CoA (R00238, EC 2.3.1.9). Catalysed by acetyl-CoA C-acetyltransferase: EXU32_03385, EXU32_07370, EXU32_10450, EXU32_12320, EXU32_14820, EXU32_15120, EXU32_15840.
Step 2: Acetoacetyl-CoA + Acetyl-CoA => (S)-3-Hydroxy-3-methylglutaryl-CoA. Reaction R01978.
Step 3: (S)-3-Hydroxy-3-methylglutaryl-CoA => Acetoacetate + Acetyl-CoA. (S)-3-Hydroxy-3-methylglutaryl-CoA <=> Acetyl-CoA + Acetoacetate (R01360, EC 4.1.3.4). Catalysed by hydroxymethylglutaryl-CoA lyase: EXU32_13435.
Step 4: Acetoacetate <=> (R)-3-Hydroxybutanoate. (R)-3-Hydroxybutanoate + NAD+ <=> Acetoacetate + NADH + H+ (R01361, EC 1.1.1.30). Catalysed by 3-hydroxybutyrate dehydrogenase: EXU32_07665.
Step 5: From the product of step 3: Acetoacetate => Acetone. Reaction R01366.

Further reactions:
* Acetoacetate <=> Acetoacetyl-CoA. Succinyl-CoA + Acetoacetate <=> Succinate + Acetoacetyl-CoA (R00410, EC 2.8.3.5). Catalysed by 3-oxoacid CoA-transferase subunit A: EXU32_03130; 3-oxoacid CoA-transferase subunit B: EXU32_03125.
* Succinate <=> Fumarate. Quinone + Succinate <=> Hydroquinone + Fumarate (R02164, EC 1.3.5.1). Catalysed by succinate dehydrogenase flavoprotein subunit: EXU32_01920; succinate dehydrogenase iron-sulfur subunit: EXU32_01925; succinate dehydrogenase cytochrome b subunit: EXU32_01915.
* Pyruvate => (S)-2-Acetolactate. (S)-2-Acetolactate + CO2 <=> 2 Pyruvate (R00226, EC 2.2.1.6). Catalysed by acetolactate synthase I/II/III large subunit: EXU32_10135; acetolactate synthase I/III small subunit: ilvN (EXU32_10130).
* Pyruvate => Acetyl-CoA. 2 Reduced ferredoxin + Acetyl-CoA + CO2 + 2 H+ <=> 2 Oxidized ferredoxin + Pyruvate + CoA (R01196, EC 1.2.7.11). Catalysed by 2-oxoglutarate/2-oxoacid ferredoxin oxidoreductase subunit alpha: EXU32_12540; 2-oxoglutarate/2-oxoacid ferredoxin oxidoreductase subunit beta: EXU32_12545.
* Butanal => Butanoyl-CoA. Butanal + CoA + NAD+ <=> Butanoyl-CoA + NADH + H+ (R01172, EC 1.2.1.10). Catalysed by acetaldehyde dehydrogenase: EXU32_15365.
* Crotonoyl-CoA <=> (S)-3-Hydroxybutanoyl-CoA. (S)-3-Hydroxybutanoyl-CoA <=> Crotonoyl-CoA + H2O (R03026, EC 4.2.1.17). Catalysed by enoyl-CoA hydratase: EXU32_01205, EXU32_10380; 3-hydroxyacyl-CoA dehydrogenase / enoyl-CoA hydratase / 3-hydroxybutyryl-CoA epimerase: EXU32_15115, EXU32_15845.
* (S)-3-Hydroxybutanoyl-CoA <=> Acetoacetyl-CoA. (S)-3-Hydroxybutanoyl-CoA + NAD+ <=> Acetoacetyl-CoA + NADH + H+ (R01975, EC 1.1.1.35). Catalysed by 3-hydroxyacyl-CoA dehydrogenase / enoyl-CoA hydratase / 3-hydroxybutyryl-CoA epimerase: EXU32_15115, EXU32_15845.
* (S)-3-Hydroxybutanoyl-CoA <=> Acetoacetyl-CoA. (S)-3-Hydroxybutanoyl-CoA + NADP+ <=> Acetoacetyl-CoA + NADPH + H+ (R01976, EC 1.1.1.157). Catalysed by 3-hydroxybutyryl-CoA dehydrogenase: EXU32_03090, EXU32_10485, EXU32_11315, EXU32_13190.
* (S)-3-Hydroxybutanoyl-CoA <=> (R)-3-Hydroxybutanoyl-CoA (R03276, EC 5.1.2.3). Catalysed by 3-hydroxyacyl-CoA dehydrogenase / enoyl-CoA hydratase / 3-hydroxybutyryl-CoA epimerase: EXU32_15115, EXU32_15845.
* Crotonoyl-CoA => Butanoyl-CoA. Butanoyl-CoA + NADP+ <=> Crotonoyl-CoA + NADPH + H+ (R09738, EC 1.3.1.86). Catalysed by crotonyl-CoA reductase: ccrA (EXU32_10460).
* Maleic acid <=> Fumarate (R01087, EC 5.2.1.1). Catalysed by maleate isomerase: EXU32_16705.
* Succinyl-CoA <=> Succinate. Succinyl-CoA + Acetate <=> Acetyl-CoA + Succinate (R10343, EC 2.8.3.18). Catalysed by succinyl-CoA:acetate CoA-transferase: EXU32_08160.
